Cobalamin transport and metabolism - Porcisia hertigi
KEGG pathway phet04980
Organism: Porcisia hertigi (Eukaryotes > Protists > Euglenozoa > Kinetoplasts)
Projected from a reference pathway through KEGG orthologs, so not all of it need apply to this organism.
Class: Organismal Systems > Digestive system

## Genes
- JKF63_01015 (94287141): LMBR1 domain-containing protein 1 [K14617]
- JKF63_04617 (94290675): LMBR1 domain-containing protein 1 [K14617]
